L-methionine biosynthesis via de novo pathway in Hymenobacter gelipurpurascens

Class: Amino-acid biosynthesis. Proteins placed by automatic annotation (unreviewed entries).

Sub-pathway: L-homoserine from L-aspartate
Step 1 of 3: aspartate kinase (EC 2.7.2.4). Genes: SAMN06265337_1072 (A0A212TED6), SAMN06265337_1557 (A0A212TJQ4)
  L-aspartate + ATP = 4-phospho-L-aspartate + ADP [RHEA:23776]
Step 1 of 3: aspartate kinase (EC 2.7.2.4); homoserine dehydrogenase (EC 1.1.1.3). Genes: SAMN06265337_3546 (A0A212UES6)
  L-aspartate + ATP = 4-phospho-L-aspartate + ADP [RHEA:23776]
  L-homoserine + NAD(+) = L-aspartate 4-semialdehyde + NADH + H(+) [RHEA:15757]
  L-homoserine + NADP(+) = L-aspartate 4-semialdehyde + NADPH + H(+) [RHEA:15761]
Step 2 of 3: aspartate-semialdehyde dehydrogenase (EC 1.2.1.11). Genes: asd (SAMN06265337_3065, A0A212UC38)
  L-aspartate 4-semialdehyde + phosphate + NADP(+) = 4-phospho-L-aspartate + NADPH + H(+) [RHEA:24284]

Sub-pathway: L-methionine from L-homocysteine (MetH route)
Step 1 of 1: methionine synthase (EC 2.1.1.13). Genes: SAMN06265337_3420 (A0A212UE26)
  (6S)-5-methyl-5,6,7,8-tetrahydrofolate + L-homocysteine = (6S)-5,6,7,8-tetrahydrofolate + L-methionine [RHEA:11172]

Sub-pathway: O-acetyl-L-homoserine from L-homoserine
Step 1 of 1: homoserine O-acetyltransferase (EC 2.3.1.31). Genes: metXA (SAMN06265337_3077, A0A212UCB2)
  L-homoserine + acetyl-CoA = O-acetyl-L-homoserine + CoA [RHEA:13701]

Not placed at a step:
Other members. Genes: SAMN06265337_3078 (A0A212UC69)
